Organism: Phaeobacter italicus. Proteins placed by automatic annotation (unreviewed entries).

Sub-pathway: iminoaspartate from L-aspartate (oxidase route)
Step 1 of 1: L-aspartate oxidase (EC 1.4.3.16). Genes: nadB (NIT7321_02951, A0A0H5D4X8)
  L-aspartate + O2 = iminosuccinate + H2O2 [RHEA:25876]

Sub-pathway: nicotinate D-ribonucleotide from nicotinate
Step 1 of 1: nicotinate phosphoribosyltransferase (EC 6.3.4.21). Genes: pncB (NIT7321_03041, A0A0H5DDC3)
  5-phospho-alpha-D-ribose 1-diphosphate + nicotinate + ATP + H2O = nicotinate beta-D-ribonucleotide + ADP + phosphate + diphosphate [RHEA:36163]

Sub-pathway: quinolinate from L-kynurenine
Step 2 of 3: kynureninase (EC 3.7.1.3). Genes: kynU (NIT7321_02361, A0A0H5D418)
  L-kynurenine + H2O = anthranilate + L-alanine + H(+) [RHEA:16813]
  3-hydroxy-L-kynurenine + H2O = 3-hydroxyanthranilate + L-alanine + H(+) [RHEA:25143]

Sub-pathway: quinolinate from iminoaspartate
Step 1 of 1: quinolinate synthase (EC 2.5.1.72). Genes: nadA (NIT7321_02950, A0A0H5DHG7)
  iminosuccinate + dihydroxyacetone phosphate = quinolinate + phosphate + 2 H2O + H(+) [RHEA:25888]

Sub-pathway: nicotinate D-ribonucleotide from quinolinate
Step 1 of 1: nicotinate-nucleotide diphosphorylase (carboxylating) (EC 2.4.2.19). Genes: nadC (NIT7321_02952, A0A0H5DIX5)
  nicotinate beta-D-ribonucleotide + CO2 + diphosphate = quinolinate + 5-phospho-alpha-D-ribose 1-diphosphate + 2 H(+) [RHEA:12733]

Sub-pathway: deamido-NAD(+) from nicotinate D-ribonucleotide
Step 1 of 1: nicotinate-nucleotide adenylyltransferase (EC 2.7.7.18). Genes: nadD (NIT7321_01499, A0A0H5D1P2)
  nicotinate beta-D-ribonucleotide + ATP + H(+) = deamido-NAD(+) + diphosphate [RHEA:22860]

Sub-pathway: NAD(+) from deamido-NAD(+) (L-Gln route)
Step 1 of 1: NAD(+) synthase (glutamine-hydrolyzing) (EC 6.3.5.1). Genes: nadE (NIT7321_01479, A0A0H5D1L7)
  deamido-NAD(+) + L-glutamine + ATP + H2O = L-glutamate + AMP + diphosphate + NAD(+) + H(+) [RHEA:24384]

Pathway: NAD(+) biosynthesis (cofactor biosynthesis) in Phaeobacter italicus.
